Pathway: Pantothenate and CoA biosynthesis - Prionailurus bengalensis (leopard cat)
KEGG pathway pbg00770
Organism: Prionailurus bengalensis (leopard cat) (Eukaryotes > Animals > Mammals > Carnivora)
Derived from the reference map by orthology, which does not show that the pathway is active here.
Class: Metabolism > Metabolism of cofactors and vitamins

Coenzyme A biosynthesis, pantothenate => CoA (module M00120, complete in this genome)
Step 1: Pantothenate => D-4'-Phosphopantothenate. ATP + Pantothenate <=> ADP + D-4'-Phosphopantothenate (R03018, EC 2.7.1.33). Catalysed by type II pantothenate kinase: PANK3 (122492704), PANK1 (122493011), PANK2 (122496525).
Step 2: D-4'-Phosphopantothenate => (R)-4'-Phosphopantothenoyl-L-cysteine. ATP + D-4'-Phosphopantothenate + L-Cysteine <=> AMP + Diphosphate + (R)-4'-Phosphopantothenoyl-L-cysteine (R04230, EC 6.3.2.51). Catalysed by phosphopantothenate---cysteine ligase (ATP): PPCS (122480353).
Step 3: (R)-4'-Phosphopantothenoyl-L-cysteine => Pantetheine 4'-phosphate. (R)-4'-Phosphopantothenoyl-L-cysteine <=> Pantetheine 4'-phosphate + CO2 (R03269, EC 4.1.1.36). Catalysed by phosphopantothenoylcysteine decarboxylase: PPCDC (122468411).
Step 4: Pantetheine 4'-phosphate <=> Dephospho-CoA. ATP + Pantetheine 4'-phosphate <=> Diphosphate + Dephospho-CoA (R03035, EC 2.7.7.3). Catalysed by phosphopantetheine adenylyltransferase / dephospho-CoA kinase: COASY (122485609).
Step 5: Dephospho-CoA => CoA. ATP + Dephospho-CoA <=> ADP + CoA (R00130, EC 2.7.1.24). Catalysed by phosphopantetheine adenylyltransferase / dephospho-CoA kinase: COASY.

Pyrimidine degradation, uracil => beta-alanine, thymine => 3-aminoisobutanoate (module M00046, complete in this genome)
Step 1: Uracil <=> 5,6-Dihydrouracil. 5,6-Dihydrouracil + NADP+ <=> Uracil + NADPH + H+ (R00978, EC 1.3.1.2). Catalysed by dihydropyrimidine dehydrogenase (NADP+): DPYD (122480812).
Step 2: 5,6-Dihydrouracil => 3-Ureidopropionate. 5,6-Dihydrouracil + H2O <=> 3-Ureidopropionate (R02269, EC 3.5.2.2). Catalysed by dihydropyrimidinase: DPYS (122495704).
Step 3: 3-Ureidopropionate => beta-Alanine. 3-Ureidopropionate + H2O <=> beta-Alanine + CO2 + Ammonia (R00905, EC 3.5.1.6). Catalysed by beta-ureidopropionase: UPB1 (122470378).
Step 4: New starting compound: Thymine => (R)-5,6-Dihydrothymine. (R)-5,6-Dihydrothymine + NADP+ <=> Thymine + NADPH + H+ (R01415, EC 1.3.1.2). Catalysed by dihydropyrimidine dehydrogenase (NADP+): DPYD.
Step 5: (R)-5,6-Dihydrothymine => (R)-3-Ureidoisobutyrate. (R)-5,6-Dihydrothymine + H2O <=> (R)-3-Ureidoisobutyrate (R03055, EC 3.5.2.2). Catalysed by dihydropyrimidinase: DPYS.
Step 6: (R)-3-Ureidoisobutyrate => (R)-3-Amino-2-methylpropanoate. (R)-3-Ureidoisobutyrate + H2O <=> (R)-3-Amino-2-methylpropanoate + CO2 + Ammonia (R04666, EC 3.5.1.6). Catalysed by beta-ureidopropionase: UPB1.

Further reactions
- L-Valine <=> 3-Methyl-2-oxobutanoic acid. L-Valine + 2-Oxoglutarate <=> 3-Methyl-2-oxobutanoic acid + L-Glutamate (R01214, EC 2.6.1.42). Catalysed by branched-chain amino acid aminotransferase: BCAT1 (122473936), BCAT2 (122494856).
- L-Aspartate => beta-Alanine. L-Aspartate <=> beta-Alanine + CO2 (R00489, EC 4.1.1.11). Catalysed by sulfinoalanine decarboxylase / aspartate 1-decarboxylase: CSAD (122473467), GADL1 (122492080).
- 3-Aminopropanal => beta-Alanine. 3-Aminopropanal + NAD+ + H2O <=> beta-Alanine + NADH + H+ (R00904, EC 1.2.1.3). Catalysed by aldehyde dehydrogenase (NAD+): ALDH2 (122470228), ALDH1B1 (122474487), ALDH3A2 (122485018), ALDH16A1 (122494819).
- Pantetheine 4'-phosphate <=> Dephospho-CoA. Dephospho-CoA + H2O <=> Pantetheine 4'-phosphate + AMP (R03036, EC 3.6.1.9). Catalysed by ectonucleotide pyrophosphatase/phosphodiesterase family member 1/3: ENPP3 (122489988), ENPP1 (122489989).
- CoA + Apo-[acyl-carrier protein] => Acyl-carrier protein + Adenosine 3',5'-bisphosphate. CoA + Apo-[acyl-carrier protein] <=> Adenosine 3',5'-bisphosphate + Acyl-carrier protein (R01625, EC 2.7.8.-). Catalysed by 4'-phosphopantetheinyl transferase: AASDHPPT (122482905).
- Pantetheine => Pantetheine 4'-phosphate. ATP + Pantetheine <=> ADP + Pantetheine 4'-phosphate (R02971, EC 2.7.1.33). Catalysed by type II pantothenate kinase: PANK3, PANK1, PANK2.
- Pantetheine => Pantothenate. Pantetheine + H2O <=> Pantothenate + Cysteamine (R02973, EC 3.5.1.92). Catalysed by pantetheine hydrolase: 122489999, 122490000.
- N-((R)-Pantothenoyl)-L-cysteine => (R)-4'-Phosphopantothenoyl-L-cysteine. ATP + N-((R)-Pantothenoyl)-L-cysteine <=> ADP + (R)-4'-Phosphopantothenoyl-L-cysteine (R04391, EC 2.7.1.33). Catalysed by type II pantothenate kinase: PANK3, PANK1, PANK2.

Modules complete in this genome
- Pyrimidine degradation, uracil => beta-alanine, thymine => 3-aminoisobutanoate (M00046)
- Coenzyme A biosynthesis, pantothenate => CoA (M00120)
